Phenazine biosynthesis - Streptomyces nodosus
KEGG pathway snq00405
Organism: Streptomyces nodosus (Prokaryotes > Bacteria > Actinomycetota > Streptomyces)
Derived from the reference map by orthology, which does not show that the pathway is active here.
Class: Metabolism > Biosynthesis of other secondary metabolites

## Reactions
Chorismate => 2-Amino-2-deoxyisochorismate. 2-Amino-2-deoxyisochorismate + L-Glutamate <=> Chorismate + L-Glutamine (R08956, EC 2.6.1.86). Catalysed by 2-amino-4-deoxychorismate synthase: CP978_10230.
Chorismate => Anthranilate. Chorismate + L-Glutamine <=> Anthranilate + Pyruvate + L-Glutamate (R00986, EC 4.1.3.27). Catalysed by anthranilate synthase component I: CP978_09860.

## Compounds on the reference map, across all species
Anthranilate; Chorismate; Pyocyanine; Octanoyl-CoA; Anthraniloyl-CoA; 2-Heptyl-3-hydroxy-quinolone; Phenazine-1,6-dicarboxylic acid; 2-Amino-2-deoxyisochorismate; (5S,6S)-6-Amino-5-hydroxycyclohexa-1,3-diene-1-carboxylate; (1R,6S)-6-Amino-5-oxocyclohex-2-ene-1-carboxylate; 2-Heptyl-4(1H)-quinolone; 5,10-Dihydrophenazine-1-carboxylate; 9-(Dimethylallyl)-5,10-dihydrophenazine-1-carboxylate; 5-Methylphenazine-1-carboxylate; (1R,6R)-1,4,5,5a,6,9-Hexahydrophenazine-1,6-dicarboxylate; (1R,10aS)-1,4,10,10a-Tetrahydrophenazine-1,6-dicarboxylate; (5aS)-5,5a-Dihydrophenazine-1,6-dicarboxylate; (1R,10aS)-1,4,10,10a-Tetrahydrophenazine-1-carboxylate; (10aS)-10,10a-Dihydrophenazine-1-carboxylate; (1R)-1,4,5,10-Tetrahydrophenazine-1-carboxylate; Phenazine-1-carboxylate; (2-Aminobenzoyl)acetyl-CoA; (2-Aminobenzoyl)acetate; (1R,5aS,6R)-4a-Hydroxy-1,4,4a,5,5a,6,9,10a-octahydrophenazine-1,6-dicarboxylate; 5,10-Dihydrophenazine-1,6-dicarboxylate; 5,10-Dihydrophenazine; Phenazine; 1-Hydroxyphenazine; S-Anthraniloyl-L-cysteinyl-protein; S-Octanoyl-L-cysteinyl-protein; 1-(2-Aminophenyl)decane-1,3-dione

## Related pathways
Phenylalanine, tyrosine and tryptophan biosynthesis
